Clusters of the STRING functional association network
Organism: Corchorus capsularis
Each line gives the genes, then the name.

CCACVL1_30566, CCACVL1_28671, CCACVL1_28602, CCACVL1_28493, CCACVL1_27652, CCACVL1_27283, CCACVL1_23879, CCACVL1_20289, CCACVL1_18428, CCACVL1_17555, CCACVL1_15051, CCACVL1_14454, CCACVL1_12578, CCACVL1_11636, CCACVL1_11303, CCACVL1_11182, CCACVL1_07180, CCACVL1_06580, CCACVL1_05528, CCACVL1_05270, CCACVL1_04734, CCACVL1_03991 -> Mixed, incl. Calcineurin B-like, and NAF domain
CCACVL1_30566, CCACVL1_28671, CCACVL1_28602, CCACVL1_28493, CCACVL1_27283, CCACVL1_18428, CCACVL1_17555, CCACVL1_14454, CCACVL1_11636, CCACVL1_11182, CCACVL1_06580, CCACVL1_05528, CCACVL1_05270, CCACVL1_04734, CCACVL1_03991 -> Mixed, incl. Calcineurin B-like, and NAF domain
CCACVL1_30566, CCACVL1_28602, CCACVL1_28493, CCACVL1_18428, CCACVL1_17555, CCACVL1_14454, CCACVL1_11636, CCACVL1_06580, CCACVL1_05528, CCACVL1_03991 -> Dynein light chain type 1, and Phosphatidylinositol signaling system
CCACVL1_28602, CCACVL1_17555, CCACVL1_14454, CCACVL1_06580, CCACVL1_03991 -> Response to calcium ion, and Phosphatidylinositol signaling system
CCACVL1_23879, CCACVL1_15051, CCACVL1_12578, CCACVL1_11303, CCACVL1_07180 -> Cation/H+ exchanger, CPA1 family, and Calcineurin B-like
CCACVL1_27754, CCACVL1_26456, CCACVL1_26236, CCACVL1_21885, CCACVL1_15837, CCACVL1_15207, CCACVL1_12548, CCACVL1_11022, CCACVL1_08857, CCACVL1_08356, CCACVL1_07194, CCACVL1_04608, CCACVL1_04588, CCACVL1_01788, CCACVL1_01795, CCACVL1_01771 -> EF-hand, calcium binding motif
CCACVL1_27754, CCACVL1_26456, CCACVL1_26236, CCACVL1_11022, CCACVL1_08356, CCACVL1_07194, CCACVL1_04588, CCACVL1_01788, CCACVL1_01795, CCACVL1_01771 -> EF-hand, calcium binding motif
CCACVL1_27754, CCACVL1_26456, CCACVL1_26236, CCACVL1_08356, CCACVL1_04588 -> EF-hand, calcium binding motif
CCACVL1_28693, CCACVL1_27795, CCACVL1_27207, CCACVL1_25395, CCACVL1_23949, CCACVL1_21949, CCACVL1_15836, CCACVL1_13985, CCACVL1_11639, CCACVL1_11147, CCACVL1_10275, CCACVL1_09270, CCACVL1_06668 -> Mixed, incl. NAF domain, and EF hand
CCACVL1_27795, CCACVL1_27207, CCACVL1_23949, CCACVL1_21949, CCACVL1_15836, CCACVL1_11147, CCACVL1_06668 -> Mixed, incl. EF hand, and NAF domain
CCACVL1_31016, CCACVL1_28876, CCACVL1_28350, CCACVL1_21948, CCACVL1_21921, CCACVL1_20620, CCACVL1_19478, CCACVL1_15529, CCACVL1_12945, CCACVL1_10655, CCACVL1_01799, CCACVL1_01678 -> Calcium-binding protein KIC/PBP1/KRP1, and SAC3/GANP family
CCACVL1_31016, CCACVL1_28350, CCACVL1_21921, CCACVL1_20620, CCACVL1_19478, CCACVL1_15529 -> SAC3/GANP family, and Calcium-binding protein KIC/PBP1/KRP1
CCACVL1_28378, CCACVL1_28087, CCACVL1_22920, CCACVL1_21785, CCACVL1_19865, CCACVL1_19620, CCACVL1_16530, CCACVL1_16153, CCACVL1_15198, CCACVL1_12923, CCACVL1_11127, CCACVL1_10915, CCACVL1_06152 -> rRNA binding, and Ribosomal protein L33
CCACVL1_30317, CCACVL1_29330, CCACVL1_29112, CCACVL1_28706, CCACVL1_26592, CCACVL1_26434, CCACVL1_23790, CCACVL1_23526, CCACVL1_22554, CCACVL1_22127, CCACVL1_21851, CCACVL1_21862, CCACVL1_21268, CCACVL1_19647, CCACVL1_18195, CCACVL1_17121, CCACVL1_16100, CCACVL1_14519, CCACVL1_13992, CCACVL1_13984, CCACVL1_13810, CCACVL1_13615, CCACVL1_13633, CCACVL1_13488, CCACVL1_12962, CCACVL1_12633, CCACVL1_11488, CCACVL1_09820, CCACVL1_09819, CCACVL1_09634, CCACVL1_09063, CCACVL1_08625, CCACVL1_07273, CCACVL1_06963, CCACVL1_06810, CCACVL1_06633, CCACVL1_05164, CCACVL1_04277, CCACVL1_02408, CCACVL1_01820, CCACVL1_01606, CCACVL1_00476 -> Mixed, incl. Tubulin, and Dynein complex
CCACVL1_30317, CCACVL1_29330, CCACVL1_28706, CCACVL1_26592, CCACVL1_26434, CCACVL1_23790, CCACVL1_22554, CCACVL1_22127, CCACVL1_21851, CCACVL1_21862, CCACVL1_21268, CCACVL1_19647, CCACVL1_18195, CCACVL1_17121, CCACVL1_16100, CCACVL1_14519, CCACVL1_13984, CCACVL1_13810, CCACVL1_13615, CCACVL1_13633, CCACVL1_13488, CCACVL1_12962, CCACVL1_12633, CCACVL1_11488, CCACVL1_09820, CCACVL1_09819, CCACVL1_09634, CCACVL1_09063, CCACVL1_08625, CCACVL1_06963, CCACVL1_06810, CCACVL1_06633, CCACVL1_05164, CCACVL1_02408, CCACVL1_01606, CCACVL1_00476 -> Mixed, incl. Tubulin, and Microtubule plus-end binding
CCACVL1_30317, CCACVL1_29330, CCACVL1_28706, CCACVL1_26592, CCACVL1_26434, CCACVL1_23790, CCACVL1_22127, CCACVL1_21851, CCACVL1_21862, CCACVL1_21268, CCACVL1_19647, CCACVL1_18195, CCACVL1_17121, CCACVL1_16100, CCACVL1_14519, CCACVL1_13810, CCACVL1_13615, CCACVL1_13633, CCACVL1_12633, CCACVL1_11488, CCACVL1_09820, CCACVL1_09819, CCACVL1_09634, CCACVL1_09063, CCACVL1_06963, CCACVL1_06810, CCACVL1_06633, CCACVL1_05164, CCACVL1_02408, CCACVL1_01606 -> Tubulin, and Microtubule plus-end binding
CCACVL1_30317, CCACVL1_29330, CCACVL1_28706, CCACVL1_26592, CCACVL1_26434, CCACVL1_23790, CCACVL1_21862, CCACVL1_21268, CCACVL1_19647, CCACVL1_18195, CCACVL1_17121, CCACVL1_16100, CCACVL1_13810, CCACVL1_13615, CCACVL1_13633, CCACVL1_12633, CCACVL1_11488, CCACVL1_09819, CCACVL1_09634, CCACVL1_09063, CCACVL1_06963, CCACVL1_06810, CCACVL1_06633, CCACVL1_05164, CCACVL1_01606 -> Tubulin, and Microtubule plus-end binding
CCACVL1_30317, CCACVL1_29330, CCACVL1_26434, CCACVL1_23790, CCACVL1_21862, CCACVL1_21268, CCACVL1_19647, CCACVL1_18195, CCACVL1_17121, CCACVL1_13810, CCACVL1_13615, CCACVL1_13633, CCACVL1_12633, CCACVL1_11488, CCACVL1_09819, CCACVL1_09634, CCACVL1_06963, CCACVL1_06810, CCACVL1_05164, CCACVL1_01606 -> Structural constituent of cytoskeleton, and Microtubule plus-end binding
CCACVL1_30317, CCACVL1_29330, CCACVL1_26434, CCACVL1_21268, CCACVL1_19647, CCACVL1_13810, CCACVL1_13633, CCACVL1_12633, CCACVL1_09819, CCACVL1_09634, CCACVL1_06963, CCACVL1_06810, CCACVL1_05164, CCACVL1_01606 -> Structural constituent of cytoskeleton, and Microtubule plus-end binding
CCACVL1_13633, CCACVL1_12633, CCACVL1_09634, CCACVL1_06963, CCACVL1_05164, CCACVL1_01606 -> Tubulin, C-terminal, and EB1, C-terminal
CCACVL1_22920, CCACVL1_21785, CCACVL1_19620, CCACVL1_16530, CCACVL1_16153, CCACVL1_12923, CCACVL1_06152 -> Mixed, incl. Ribosomal protein L24, and Ribosomal protein L2, domain 3
CCACVL1_23790, CCACVL1_21862, CCACVL1_18195, CCACVL1_17121, CCACVL1_11488 -> Tubulin, C-terminal, and Cilium assembly
CCACVL1_30706, CCACVL1_30499, CCACVL1_30094, CCACVL1_29397, CCACVL1_29357, CCACVL1_28942, CCACVL1_26410, CCACVL1_25198, CCACVL1_25197, CCACVL1_24451, CCACVL1_24030, CCACVL1_20685, CCACVL1_19966, CCACVL1_19545, CCACVL1_18708, CCACVL1_17998, CCACVL1_16423, CCACVL1_16329, CCACVL1_15435, CCACVL1_14384, CCACVL1_04223, CCACVL1_03070, CCACVL1_02266, CCACVL1_02250, CCACVL1_01595, CCACVL1_01210 -> Mixed, incl. Microfilament motor activity, and Ras family
CCACVL1_30706, CCACVL1_30499, CCACVL1_30094, CCACVL1_29397, CCACVL1_28942, CCACVL1_26410, CCACVL1_25198, CCACVL1_25197, CCACVL1_20685, CCACVL1_19966, CCACVL1_17998, CCACVL1_16329, CCACVL1_15435, CCACVL1_14384, CCACVL1_04223, CCACVL1_03070, CCACVL1_02266, CCACVL1_02250, CCACVL1_01595, CCACVL1_01210 -> Mixed, incl. Microfilament motor activity, and Ras family
CCACVL1_30094, CCACVL1_29397, CCACVL1_26410, CCACVL1_25198, CCACVL1_25197, CCACVL1_20685, CCACVL1_17998, CCACVL1_14384, CCACVL1_04223, CCACVL1_03070, CCACVL1_02266, CCACVL1_02250, CCACVL1_01595, CCACVL1_01210 -> Mixed, incl. Myosin. Large ATPases., and Regulation of mitochondrion organization
CCACVL1_30094, CCACVL1_25198, CCACVL1_25197, CCACVL1_14384, CCACVL1_04223, CCACVL1_03070, CCACVL1_02266, CCACVL1_01595, CCACVL1_01210 -> Regulation of mitochondrion organization, and Myosin. Large ATPases.
CCACVL1_29397, CCACVL1_26410, CCACVL1_20685, CCACVL1_17998, CCACVL1_02250 -> Dilute domain, and Ras family
CCACVL1_27558, CCACVL1_27555, CCACVL1_25256, CCACVL1_25255, CCACVL1_04693 -> Enoyl-CoA hydratase/isomerase, and Inorganic anion exchanger activity
CCACVL1_24038, CCACVL1_22064, CCACVL1_15801, CCACVL1_14586, CCACVL1_12761, CCACVL1_11696, CCACVL1_10800, CCACVL1_10732, CCACVL1_10504, CCACVL1_10508, CCACVL1_10506, CCACVL1_10337 -> Mixed, incl. Gamma interferon inducible lysosomal thiol reductase GILT, and Protein autoubiquitination
CCACVL1_30074, CCACVL1_29535, CCACVL1_27917, CCACVL1_18677, CCACVL1_14981, CCACVL1_14607, CCACVL1_12498, CCACVL1_11277, CCACVL1_10507, CCACVL1_07179, CCACVL1_01123 -> Mixed, incl. Amino-acid racemase activity, and IQ domain-containing protein IQM
CCACVL1_27917, CCACVL1_14607, CCACVL1_12498, CCACVL1_11277, CCACVL1_07179 -> Amino-acid racemase activity, and Regulation of NF-kappa B signaling
CCACVL1_29535, CCACVL1_18677, CCACVL1_14981, CCACVL1_10507, CCACVL1_01123 -> IQ domain-containing protein IQM, and Endonuclease III
CCACVL1_30957, CCACVL1_17065, CCACVL1_13906, CCACVL1_13910, CCACVL1_09114, CCACVL1_08450, CCACVL1_05741, CCACVL1_02363 -> Mixed, incl. Prolyl 4-hydroxylase alpha subunit, Fe(2+) 2OG dioxygenase domain, and Conserved hypothetical protein 95
CCACVL1_30625, CCACVL1_30549, CCACVL1_29488, CCACVL1_28849, CCACVL1_26030, CCACVL1_23574, CCACVL1_20773, CCACVL1_20427, CCACVL1_19626, CCACVL1_19499, CCACVL1_17661, CCACVL1_15412, CCACVL1_14550, CCACVL1_14100, CCACVL1_13526, CCACVL1_13537, CCACVL1_12830, CCACVL1_12090, CCACVL1_10456, CCACVL1_09506, CCACVL1_09223, CCACVL1_09112, CCACVL1_07201, CCACVL1_06751, CCACVL1_05828, CCACVL1_03596, CCACVL1_02942, CCACVL1_01701, CCACVL1_01149, CCACVL1_01080, CCACVL1_00704 -> NAD(P)H oxidase H2O2-forming activity, and Calcium-dependent protein kinase activity
CCACVL1_30549, CCACVL1_28849, CCACVL1_26030, CCACVL1_23574, CCACVL1_20773, CCACVL1_20427, CCACVL1_19626, CCACVL1_17661, CCACVL1_15412, CCACVL1_14550, CCACVL1_14100, CCACVL1_13526, CCACVL1_13537, CCACVL1_12830, CCACVL1_10456, CCACVL1_09506, CCACVL1_09223, CCACVL1_09112, CCACVL1_07201, CCACVL1_06751, CCACVL1_05828, CCACVL1_02942, CCACVL1_01701, CCACVL1_01149, CCACVL1_01080, CCACVL1_00704 -> NAD(P)H oxidase H2O2-forming activity, and Calcium-dependent protein kinase activity
CCACVL1_30549, CCACVL1_28849, CCACVL1_26030, CCACVL1_23574, CCACVL1_20773, CCACVL1_20427, CCACVL1_15412, CCACVL1_14550, CCACVL1_13526, CCACVL1_13537, CCACVL1_12830, CCACVL1_10456, CCACVL1_09506, CCACVL1_09223, CCACVL1_06751, CCACVL1_05828, CCACVL1_02942, CCACVL1_01149, CCACVL1_01080, CCACVL1_00704 -> NAD(P)H oxidase H2O2-forming activity, and Calcium-dependent protein kinase activity
CCACVL1_30549, CCACVL1_28849, CCACVL1_23574, CCACVL1_20773, CCACVL1_13526, CCACVL1_13537, CCACVL1_12830, CCACVL1_09506, CCACVL1_09223, CCACVL1_06751, CCACVL1_05828, CCACVL1_02942, CCACVL1_01080 -> NADPH oxidase Respiratory burst, and Calcium-dependent protein kinase activity
CCACVL1_13537, CCACVL1_09223, CCACVL1_06751, CCACVL1_02942, CCACVL1_01080 -> Cytochrome b245, heavy chain, and Calcium-dependent protein kinase activity
CCACVL1_26030, CCACVL1_20427, CCACVL1_14550, CCACVL1_10456, CCACVL1_00704 -> NAD(P)H oxidase H2O2-forming activity, and Calcium-dependent protein kinase activity
CCACVL1_25780, CCACVL1_25580, CCACVL1_17497, CCACVL1_15056, CCACVL1_11654, CCACVL1_05682, CCACVL1_02150, CCACVL1_00507, rps2, CCACVL1_00914 -> Mitochondrial small ribosomal subunit, and RNA polymerases D
